# PGSC0003DMG400009304 targets

Organism: Solanum tuberosum
Source: PlantRegMap
Method: promoter motif matches that lie in conserved elements or pass the FunTFBS conservation filter

Targets with a functional binding site (FunTFBS) (14):
PGSC0003DMG400000053, PGSC0003DMG400001148, PGSC0003DMG400001423, PGSC0003DMG400003558, PGSC0003DMG400003568, PGSC0003DMG400012610, PGSC0003DMG400017173, PGSC0003DMG400024538, PGSC0003DMG400029664, PGSC0003DMG400031166, PGSC0003DMG400039347, PGSC0003DMG400044408, PGSC0003DMG400045927, PGSC0003DMG403021159

Targets with a motif in a conserved element (58):
PGSC0003DMG400002890, PGSC0003DMG400009408, PGSC0003DMG400002655, PGSC0003DMG400012222, PGSC0003DMG400004390, PGSC0003DMG400005838, PGSC0003DMG400017960, PGSC0003DMG400016480, PGSC0003DMG400020432, PGSC0003DMG401022350, PGSC0003DMG400009909, PGSC0003DMG400027918, PGSC0003DMG400008401, PGSC0003DMG400004319, PGSC0003DMG400035252, PGSC0003DMG400005137, PGSC0003DMG400016291, PGSC0003DMG400042724, PGSC0003DMG402013540, PGSC0003DMG400008932, PGSC0003DMG400025904, PGSC0003DMG400034673, PGSC0003DMG400000308, PGSC0003DMG400004034, PGSC0003DMG400010495,
PFP-ALPHA, PGSC0003DMG400001015, PGSC0003DMG400002445, PGSC0003DMG400005604, PGSC0003DMG400015639, PGSC0003DMG400010173, PGSC0003DMG402019261, PGSC0003DMG400002038, PGSC0003DMG400027429, PGSC0003DMG400021719, PGSC0003DMG400017557, PGSC0003DMG400017458, PGSC0003DMG401004840, PFP-BETA, PGSC0003DMG402018896, PGSC0003DMG400019136, PGSC0003DMG400024926, PGSC0003DMG400044141, PGSC0003DMG400011304, PGSC0003DMG400013869, PGSC0003DMG400011255, PGSC0003DMG401004451, SAP3, PGSC0003DMG400026005, PGSC0003DMG400014894,
PGSC0003DMG400004877, PGSC0003DMG401012227, PGSC0003DMG400003980, PGSC0003DMG400006259, PGSC0003DMG400007203, PGSC0003DMG400009155, PGSC0003DMG400016830, PGSC0003DMG400012563
